One subsystem of EMBL GEMs Sphingobacterium wenxiniae DSM 22789, a genome-scale metabolic model of Sphingobacterium wenxiniae DSM 22789: 22 reactions and 19 genes.
The model file names no subsystems; reactions are grouped by the subsystem or pathway that their identifiers have in BiGG, VMH, KEGG or MetaCyc, so a group may be only a fragment of its pathway.

reaction | equation | compartment | EC | gene rule | PMID
Adenylosuccinate synthase | L-Aspartate + GTP + IMP → N6-(1,2-Dicarboxyethyl)-AMP + GDP + 2 H+ + Phosphate | cytosol | 6.3.4.4 | WP_093363727.1 | -
Adenylsuccinate lyase | N6-(1,2-Dicarboxyethyl)-AMP ⇌ AMP + Fumarate | cytosol | 4.3.2.2 | WP_093365578.1 | -
Adenylosuccinate lyase | (S)-2-[5-Amino-1-(5-phospho-D-ribosyl)imidazole-4-carboxamido]succinate ⇌ 5-Amino-1-(5-Phospho-D-ribosyl)imidazole-4-carboxamide + Fumarate | cytosol | 4.3.2.2 | WP_093365578.1 | -
Phosphoribosylaminoimidazolecarboxamide formyltransferase | 10-Formyltetrahydrofolate + 5-Amino-1-(5-Phospho-D-ribosyl)imidazole-4-carboxamide ⇌ 5-Formamido-1-(5-phospho-D-ribosyl)imidazole-4-carboxamide + 5,6,7,8-Tetrahydrofolate | cytosol | 2.1.2.3 | WP_093366644.1 | -
IMP cyclohydrolase | H2O + IMP ⇌ 5-Formamido-1-(5-phospho-D-ribosyl)imidazole-4-carboxamide | cytosol | 3.5.4.10 | WP_093366644.1 | -
Phosphoribosylglycinamide formyltransferase | 10-Formyltetrahydrofolate + N1-(5-Phospho-D-ribosyl)glycinamide ⇌ N2-Formyl-N1-(5-phospho-D-ribosyl)glycinamide + H+ + 5,6,7,8-Tetrahydrofolate | cytosol | 2.1.2.2 | WP_093366641.1 | -
Phosphoribosylformylglycinamidine synthase | ATP + N2-Formyl-N1-(5-phospho-D-ribosyl)glycinamide + L-Glutamine + H2O → ADP + 2-(Formamido)-N1-(5-phospho-D-ribosyl)acetamidine + L-Glutamate + H+ + Phosphate | cytosol | 6.3.5.3 | WP_093363693.1 | -
Aspartate carbamoyltransferase | L-Aspartate + Carbamoyl phosphate → N-Carbamoyl-L-aspartate + H+ + Phosphate | cytosol | 2.1.3.2 | WP_093367036.1 | -
Dihydroorotase | (S)-Dihydroorotate + H2O ⇌ N-Carbamoyl-L-aspartate + H+ | cytosol | 3.5.2.3 | WP_093364008.1 or WP_093367600.1 | -
CTP synthase (glutamine) | ATP + L-Glutamine + H2O + UTP → ADP + CTP + L-Glutamate + 2 H+ + Phosphate | cytosol | 6.3.4.2 | WP_093367439.1 | -
Dihydoorotic acid dehydrogenase (quinone8) | (S)-Dihydroorotate + Ubiquinone-8 → Orotate + Ubiquinol-8 | cytosol | - | WP_093363238.1 | -
Orotate phosphoribosyltransferase | Orotidine 5'-phosphate + Diphosphate ⇌ Orotate + 5-Phospho-alpha-D-ribose 1-diphosphate | cytosol | 2.4.2.10 | WP_093366668.1 | -
Glutamine phosphoribosyldiphosphate amidotransferase | L-Glutamine + H2O + 5-Phospho-alpha-D-ribose 1-diphosphate → L-Glutamate + Diphosphate + 5-Phospho-beta-D-ribosylamine | cytosol | 2.4.2.14 | WP_093365136.1 | -
Phosphoribosylglycinamide synthase | ATP + Glycine + 5-Phospho-beta-D-ribosylamine ⇌ ADP + N1-(5-Phospho-D-ribosyl)glycinamide + H+ + Phosphate | cytosol | 6.3.4.13 | WP_093364977.1 | -
Dihydroorotic acid (menaquinone-8) | (S)-Dihydroorotate + Menaquinone 8 → Menaquinol 8 + Orotate | cytosol | - | WP_093363238.1 | -
Dihydoorotic acid dehydrogenase  irreversible | (S)-Dihydroorotate + O2 → Hydrogen peroxide + Orotate | cytosol | 1.3.99.11 | WP_093363238.1 | -
IMP dehydrogenase | H2O + IMP + NAD+ → H+ + NADH + Xanthosine 5'-phosphate | cytosol | 1.1.1.205 | WP_093364430.1 or WP_093365053.1 | -
GMP synthase | ATP + Ammonium + Xanthosine 5'-phosphate → AMP + GMP + 2 H+ + Diphosphate | cytosol | 6.3.5.2 | WP_093363970.1 | -
Guanylate kinase  GMPdATP | DATP + GMP ⇌ DADP + GDP | cytosol | 2.7.4.8 | WP_093364883.1 | -
GMP synthase | ATP + L-Glutamine + H2O + Xanthosine 5'-phosphate → AMP + L-Glutamate + GMP + 2 H+ + Diphosphate | cytosol | 6.3.5.2 | WP_093363970.1 | -
Orotidine-5'-phosphate decarboxylase | H+ + Orotidine 5'-phosphate → CO2 + UMP | cytosol | 4.1.1.23 | WP_093363478.1 | -
Phosphoribosylaminoimidazolesuccinocarboxamide synthase | 5-amino-1-(5-phospho-D-ribosyl)imidazole-4-carboxylate + L-Aspartate + ATP → (S)-2-[5-Amino-1-(5-phospho-D-ribosyl)imidazole-4-carboxamido]succinate + ADP + H+ + Phosphate | cytosol | 6.3.2.6 | WP_093367725.1 | -

Subsystem: Purine and Pyrimidine Biosynthesis